Organism: Cardamine hirsuta
Source: MapMan bin assignment (PLAZA 5.0)

HRD1 E3 ligase complex (11):
CARHR018810, CARHR173960, CARHR165390, CARHR066590, CARHR237880, CARHR056530, CARHR155370, CARHR224020, CARHR091250, CARHR217140, CARHR285640

Substrate extraction (4):
CARHR148590, CARHR228540, CARHR237120, CARHR252710

Substrate processing (5):
CARHR027590 CARHR094310 CARHR099950 CARHR197910 CARHR287990

Delivery to (6):
CARHR293500, CARHR073380, CARHR087890, CARHR291840, CARHR016670, CARHR076540

MapMan bin: Protein homeostasis > ubiquitin-proteasome system > membrane-associated protein degradation > ER-associated protein degradation (ERAD)
Identifier: 19.2.4.2
Parent bin: Protein homeostasis > ubiquitin-proteasome system > membrane-associated protein degradation
Child terms with annotated genes: Protein homeostasis > ubiquitin-proteasome system > membrane-associated protein degradation > ER-associated protein degradation (ERAD) > HRD1 E3 ubiquitin ligase complex (11); Protein homeostasis > ubiquitin-proteasome system > membrane-associated protein degradation > ER-associated protein degradation (ERAD) > substrate extraction (4); Protein homeostasis > ubiquitin-proteasome system > membrane-associated protein degradation > ER-associated protein degradation (ERAD) > substrate processing (5); Protein homeostasis > ubiquitin-proteasome system > membrane-associated protein degradation > ER-associated protein degradation (ERAD) > delivery to proteasome (6)
